ADP-L-glycero-beta-D-manno-heptose biosynthesis in Candidatus Omnitrophus magneticus

Class: Nucleotide-sugar biosynthesis. Proteins placed by automatic annotation (unreviewed entries).

Sub-pathway: ADP-L-glycero-beta-D-manno-heptose from D-glycero-beta-D-manno-heptose 7-phosphate
Step 4 of 4: ADP-glyceromanno-heptose 6-epimerase (EC 5.1.3.20). Genes: hldD (OMAG_001840, A0A0F0CMA5)
  ADP-D-glycero-beta-D-manno-heptose = ADP-L-glycero-beta-D-manno-heptose [RHEA:17577]
